MapMan bin: Phytohormone action > ethylene > perception and signal transduction > receptor regulatory factor (RTE/RTH)
Species: Acer truncatum
Database: MapMan bin assignment (PLAZA 5.0)
Identifier: 11.5.2.2
Parent bin: Phytohormone action > ethylene > perception and signal transduction

Genes assigned to this bin (2):
- Atru.chr3.742
- Atru.chr7.1057
